Neurotrophin signaling pathway - Ailuropoda melanoleuca (giant panda)
KEGG pathway aml04722
Organism: Ailuropoda melanoleuca (giant panda) (Eukaryotes > Animals > Mammals > Carnivora)
The steps and any description are KEGG's general ones. This genome's genes are matched to them by orthology.
Class: Organismal Systems > Nervous system

Neurotrophins are a family of trophic factors involved in differentiation and survival of neural cells. The neurotrophin family consists of nerve growth factor (NGF), brain derived neurotrophic factor (BDNF), neurotrophin 3 (NT-3), and neurotrophin 4 (NT-4). Neurotrophins exert their functions through engagement of Trk tyrosine kinase receptors or p75 neurotrophin receptor (p75NTR). Neurotrophin/Trk signaling is regulated by connecting a variety of intracellular signaling cascades, which include MAPK pathway, PI-3 kinase pathway, and PLC pathway, transmitting positive signals like enhanced survival and growth. On the other hand, p75NTR transmits both positive and nagative signals. These signals play an important role for neural development and additional higher-order activities such as learning and memory.

[Interactions and regulation (reference wiring, genes placed by orthology)]
- NGF activates NTRK1 and NGFR by binding.
- NTRK1 activates KIDINS220, SH2B2, SH2B1/SH2B3, SHC3 group (SHC3, SHC4, SHC2, SHC1) and IRS1 by phosphorylation.
- NTRK1 activates FRS2 and PLCG1/PLCG2.
- NTRK1 binds GRB2, ABL1 and MATK.
- FRS2 binds CRKL/CRK.
- CRKL/CRK binds RAPGEF1.
- RAPGEF1 activates RAP1A/RAP1B.
- RAP1A/RAP1B activates BRAF.
- BRAF activates MAP2K1/MAP2K2.
- MAP2K1/MAP2K2 activates MAPK1/MAPK3 by phosphorylation.
- MAPK1/MAPK3 activates RPS6KA1 group (RPS6KA1, RPS6KA3, RPS6KA6, RPS6KA2) and RPS6KA5 by phosphorylation.
- MAPK1/MAPK3 inhibits HRAS/KRAS/NRAS by phosphorylation.
- HRAS/KRAS/NRAS activates RAF1/BRAF and PIK3R3 group (PIK3R3, PIK3R2, PIK3R5, PIK3R1, PIK3CB, PIK3CG, PIK3CA, PIK3CD).
- HRAS/KRAS/NRAS indirectly activates MAP3K3.
- HRAS/KRAS/NRAS indirectly activates MAPK13 group (MAPK13, MAPK14, MAPK12, MAPK11) by phosphorylation.
- MAP3K3 activates MAP2K5 by phosphorylation.
- MAP2K5 activates MAPK7 by phosphorylation.
- MAPK7 activates RPS6KA1 group by phosphorylation.
- RPS6KA1 group activates ATF4 by phosphorylation.
- RPS6KA1 group inhibits HRAS/KRAS/NRAS by phosphorylation.
- ATF4 induces expression of BCL2.
- RAF1/BRAF activates MAP2K1/MAP2K2 by phosphorylation.
- MAPK13 group activates MAPKAPK2 by phosphorylation.
- MAPKAPK2 activates ATF4.
- PIK3R3 group activates AKT1/AKT2/AKT3 and PDPK1 via Phosphatidylinositol-3,4,5-trisphosphate.
- PDPK1 activates AKT1/AKT2/AKT3.
- AKT1/AKT2/AKT3 indirectly phosphorylates NFKBIB/NFKBIA/NFKBIE.
- AKT1/AKT2/AKT3 inhibits FOXO3, BAD and GSK3B by phosphorylation.
- FOXO3 induces expression of FASLG.
- NFKBIB/NFKBIA/NFKBIE dissociates from NFKB1/RELA.
- RPS6KA5 activates ATF4 by phosphorylation.
- KIDINS220 binds CRKL/CRK.
- SH2B1/SH2B3 binds GRB2.
- GRB2 binds SOS2/SOS1 and PTPN11/100471152 [PTPN11].
- PTPN11/100471152 [PTPN11] binds PIK3R3 group.
- SOS2/SOS1 activates HRAS/KRAS/NRAS.
- SH2B2 binds GRB2.
- IRS1 activates PIK3R3 group.
- SHC3 group binds GAB1 and GRB2.
- GAB1 binds PIK3R3 group.
- PLCG1/PLCG2 activates PRKCE group (PRKCE, PRKCH, PRKCD, PRKCQ) via Diacylglycerol.
- PLCG1/PLCG2 activates CALM2 group (CALM2, CALM3, CALML6, CALML4, CALM1, 100484519 [CALM], 100484770 [CALM], 117799706 [CALM]) via Calcium cation.
- CALM2 group activates CAMK2D group (CAMK2D, CAMK2G, CAMK2A, CAMK2B, CAMK4).
- CAMK2D group indirectly activates ATF4.
- PRKCE group activates MAP2K1/MAP2K2.
- NGFR binds ARHGDIA/ARHGDIB/ARHGDIG, PRDM4, MAGED1, TRAF6, ZNF274, RIPK2, IRAK1 group (IRAK1, IRAK2, IRAK3, IRAK4) and SORT1.
- NGFR inhibits RHOA.
- NGFR activates CDC42, RAC1 and BEX3.
- NGFR inhibits PIK3R3 group via N-Acylsphingosine.
- ARHGDIA/ARHGDIB/ARHGDIG activates RHOA.
- TRAF6 ubiquitinates ZNF274.
- TRAF6 activates MAPK9/MAPK10/MAPK8.
- MAPK9/MAPK10/MAPK8 activates JUN and TP53.
- TP53 activates BAX.
- BEX3 binds YWHAE.
- RAC1 activates MAP3K1 and MAP3K5.
- MAP3K5 activates MAP2K7.
- MAP2K7 activates MAPK9/MAPK10/MAPK8.
- MAP3K1 activates MAP2K7.
- CDC42 activates MAP3K1 and MAP3K5.
- BDNF activates NTRK2 and NGFR by binding.
- NTRK2 activates SH2B2, SH2B1/SH2B3, SHC3 group and IRS1 by phosphorylation.
- NTRK2 binds GRB2, ABL1 and MATK.
- NTRK2 activates PLCG1/PLCG2.
- NTF4 activates NTRK2 and NGFR by binding.
- NTF3 activates NTRK1, NTRK2, NTRK3 and NGFR by binding.
- NTRK3 activates SH2B2, SH2B1/SH2B3, SHC3 group and IRS1 by phosphorylation.
- NTRK3 binds GRB2, ABL1 and MATK.
- NTRK3 activates PLCG1/PLCG2.
- TP73 inhibits TP53.
- The complex of IRAK1 group + TRAF6 indirectly activates IKBKB.
- IKBKB phosphorylates NFKBIB/NFKBIA/NFKBIE.

[Genes]
- PIK3CB (100463775): phosphatidylinositol-4,5-bisphosphate 3-kinase, catalytic subunit beta [K00922; EC 2.7.1.153]
- PIK3CG (100470322): phosphatidylinositol-4 [K00922; EC 2.7.1.153]
- PIK3CA (100479294): phosphatidylinositol-4 [K00922; EC 2.7.1.153]
- PIK3CD (100479580): phosphatidylinositol-4 [K00922; EC 2.7.1.153]
- PLCG1 (100480586): 1-phosphatidylinositol-4 [K01116; EC 3.1.4.11]
- BAD (100473937): bcl2 antagonist of cell death-like [K02158]
- BAX (100471095): apoptosis regulator BAX-like [K02159]
- BCL2 (100484344): apoptosis regulator Bcl-2-like [K02161]
- CALM2 (100470909): calmodulin-like [K02183]
- CALM3 (100472122): calmodulin-like [K02183]
- CALML6 (100478600): calmodulin-like protein 6-like [K02183]
- CALML4 (100478732): LOW QUALITY PROTEIN: calmodulin-like protein 4 [K02183]
- CALM1 (100481177): calmodulin-like [K02183]
- 100484519: calmodulin-like [K02183]
- 100484770: calmodulin-like protein 3-like [K02183]
- 117799706: calmodulin-alpha-like [K02183]
- NFKB1 (100467906): nuclear factor NF-kappa-B p105 subunit [K02580]
- NFKBIB (100466767): NF-kappa-B inhibitor beta-like [K02581]
- NGF (100469695): beta-nerve growth factor-like [K02582]
- NGFR (100478241): tumor necrosis factor receptor superfamily member 16-like [K02583]
- PIK3R3 (100467916): phosphatidylinositol 3-kinase regulatory subunit gamma-like [K02649]
- PIK3R2 (100475291): phosphatidylinositol 3-kinase regulatory subunit beta-like [K02649]
- PIK3R5 (100477067): phosphoinositide 3-kinase regulatory subunit 5-like [K02649]
- PIK3R1 (100483828): phosphatidylinositol 3-kinase regulatory subunit alpha-like [K02649]
- HRAS (100473836): GTPase HRas-like [K02833]
- GSK3B (100479224): glycogen synthase kinase 3 beta [K03083; EC 2.7.11.26]
- SOS2 (100474396): son of sevenless homolog 2 (Drosophila) [K03099]
- SOS1 (100482526): son of sevenless homolog 1 (Drosophila) [K03099]
- TRAF6 (100483216): TNF receptor-associated factor 6-like [K03175; EC 2.3.2.27]
- NTRK1 (100474165): neurotrophic tyrosine kinase, receptor, type 1 [K03176; EC 2.7.10.1]
- RAP1A (100471801): ras-related protein Rap-1A-like [K04353]
- BDNF (100467162): LOW QUALITY PROTEIN: brain-derived neurotrophic factor [K04355]
- NTF3 (100474326): neurotrophin-3-like [K04356]
- NTRK2 (100477127): neurotrophic tyrosine kinase, receptor, type 2 [K04360; EC 2.7.10.1]
- GRB2 (100468916): growth factor receptor-bound protein 2-like [K04364]
- BRAF (100469346): v-raf murine sarcoma viral oncogene homolog B1 [K04365; EC 2.7.11.1]
- RAF1 (100482255): v-raf-1 murine leukemia viral oncogene homolog 1 [K04366; EC 2.7.11.1]
- MAP2K1 (100478039): mitogen-activated protein kinase kinase 1 [K04368; EC 2.7.12.2]
- MAP2K2 (100465700): dual specificity mitogen-activated protein kinase kinase 2-like [K04369; EC 2.7.12.2]
- MAPK1 (100470035): mitogen-activated protein kinase 1-like [K04371; EC 2.7.11.24]
- MAPK3 (100472388): mitogen-activated protein kinase 3-like [K04371; EC 2.7.11.24]
- RPS6KA1 (100464040): ribosomal protein S6 kinase, 90kDa, polypeptide 1 [K04373; EC 2.7.11.1]
- RPS6KA3 (100470572): ribosomal protein S6 kinase alpha-3-like [K04373; EC 2.7.11.1]
- RPS6KA6 (100474764): ribosomal protein S6 kinase, 90kDa, polypeptide 6 [K04373; EC 2.7.11.1]
- RPS6KA2 (100483843): ribosomal protein S6 kinase alpha-2-like [K04373; EC 2.7.11.1]
- ATF4 (100476284): cyclic AMP-dependent transcription factor ATF-4-like [K04374]
- FASLG (100468235): tumor necrosis factor ligand superfamily member 6-like [K04389]
- RAC1 (100465648): ras-related C3 botulinum toxin substrate 1 [K04392]
- CDC42 (100465076): cell division control protein 42 homolog [K04393]
- MAP3K1 (100466442): mitogen-activated protein kinase kinase kinase 1, E3 ubiquitin protein ligase [K04416; EC 2.7.11.25]
- MAP3K3 (100475740): mitogen-activated protein kinase kinase kinase 3-like [K04421; EC 2.7.11.25]
- MAP3K5 (100475304): mitogen-activated protein kinase kinase kinase 5 [K04426; EC 2.7.11.25]
- MAP2K7 (100475975): dual specificity mitogen-activated protein kinase kinase 7-like [K04431; EC 2.7.12.2]
- CRKL (100466609): crk-like protein-like [K04438]
- CRK (100467322): adapter molecule crk-like [K04438]
- MAPK9 (100477600): mitogen-activated protein kinase 9 [K04440; EC 2.7.11.24]
- MAPK10 (100477951): mitogen-activated protein kinase 10 [K04440; EC 2.7.11.24]
- MAPK8 (100482196): mitogen-activated protein kinase 8 [K04440; EC 2.7.11.24]
- MAPK13 (100465223): mitogen-activated protein kinase 13-like [K04441; EC 2.7.11.24]
- MAPK14 (100465476): mitogen-activated protein kinase 14-like [K04441; EC 2.7.11.24]
- MAPK12 (100480235): mitogen-activated protein kinase 12-like [K04441; EC 2.7.11.24]
- MAPK11 (100480483): mitogen-activated protein kinase 11-like [K04441; EC 2.7.11.24]
- MAPKAPK2 (100483931): MAP kinase-activated protein kinase 2-like [K04443; EC 2.7.11.1]
- RPS6KA5 (100482684): ribosomal protein S6 kinase alpha-5-like [K04445; EC 2.7.11.1]
- JUN (100483834): transcription factor AP-1-like [K04448]
- TP53 (100468516): cellular tumor antigen p53-like [K04451]
- AKT1 (100465793): RAC-alpha serine/threonine-protein kinase-like [K04456; EC 2.7.11.1]
- AKT2 (100468763): v-akt murine thymoma viral oncogene homolog 2 [K04456; EC 2.7.11.1]
- AKT3 (100480414): v-akt murine thymoma viral oncogene homolog 3 (protein kinase B, gamma) [K04456; EC 2.7.11.1]
- MAP2K5 (100468286): mitogen-activated protein kinase kinase 5 [K04463; EC 2.7.12.2]
- MAPK7 (100470193): mitogen-activated protein kinase 7-like [K04464; EC 2.7.11.24]
- PSEN1 (100477956): presenilin-1-like [K04505; EC 3.4.23.-]
- RHOA (100476723): transforming protein RhoA-like [K04513]
- CAMK2D (100466256): calcium/calmodulin-dependent protein kinase type II subunit delta-like [K04515; EC 2.7.11.17]
- CAMK2G (100474459): calcium/calmodulin-dependent protein kinase type II subunit gamma-like [K04515; EC 2.7.11.17]
- CAMK2A (100475467): calcium/calmodulin-dependent protein kinase type II subunit alpha-like [K04515; EC 2.7.11.17]
- CAMK2B (100478243): calcium/calmodulin-dependent protein kinase type II subunit beta [K04515; EC 2.7.11.17]
- PSEN2 (100466510): presenilin-2-like [K04522; EC 3.4.23.-]
- IRAK1 (100484977): interleukin-1 receptor-associated kinase 1-like [K04730; EC 2.7.11.1]
- IRAK2 (100468615): interleukin-1 receptor-associated kinase-like 2-like [K04731; EC 2.7.11.1]
- IRAK3 (100483119): interleukin-1 receptor-associated kinase 3 [K04732; EC 2.7.11.1]
- IRAK4 (100469127): interleukin-1 receptor-associated kinase 4 [K04733; EC 2.7.11.1]
- NFKBIA (100466997): NF-kappa-B inhibitor alpha-like [K04734]
- RELA (100480158): transcription factor p65-like [K04735]
- NTRK3 (100472259): NT-3 growth factor receptor isoform X2 [K05101; EC 2.7.10.1]
- PLCG2 (100481994): phospholipase C, gamma 2 (phosphatidylinositol-specific) [K05859; EC 3.1.4.11]
- CAMK4 (100473015): calcium/calmodulin-dependent protein kinase IV [K05869; EC 2.7.11.17]
- NFKBIE (100481976): NF-kappa-B inhibitor epsilon-like [K05872]
- PRKCE (100468967): protein kinase C, epsilon [K06068; EC 2.7.11.13]
- PRKCH (100474521): protein kinase C, eta [K06068; EC 2.7.11.13]
- PRKCD (100481918): protein kinase C delta type-like [K06068; EC 2.7.11.13]
- PRKCQ (100484647): protein kinase C, theta [K06068; EC 2.7.11.13]
- PDPK1 (100473305): 3-phosphoinositide-dependent protein kinase 1-like [K06276; EC 2.7.11.1]
- RAPGEF1 (100478465): rap guanine nucleotide exchange factor 1-like [K06277]
- SHC3 (100468080): SHC (Src homology 2 domain containing) transforming protein 3 [K06279, K17448]
- SHC4 (100475137): SHC (Src homology 2 domain containing) family, member 4 [K06279, K17449]
- SHC2 (100480694): SHC (Src homology 2 domain containing) transforming protein 2 [K06279, K17447]
- SHC1 (100480856): SHC (Src homology 2 domain containing) transforming protein 1 [K06279]
- ABL1 (100466468): c-abl oncogene 1, non-receptor tyrosine kinase [K06619; EC 2.7.10.2]
- YWHAE (100484851): 14-3-3 protein epsilon-like [K06630]
- SH2B2 (105240494): SH2B adapter protein 2 [K07193]
- IKBKB (100471679): inhibitor of kappa light polypeptide gene enhancer in B-cells, kinase beta [K07209; EC 2.7.11.10]
- PTPN11 (100468867): protein tyrosine phosphatase, non-receptor type 11 [K07293; EC 3.1.3.48]
- 100471152: LOW QUALITY PROTEIN: tyrosine-protein phosphatase non-receptor type 11-like [K07293; EC 3.1.3.48]
- KRAS (100483919): GTPase KRas-like [K07827]
- NRAS (100464196): GTPase NRas-like [K07828]
- RAP1B (100480240): ras-related protein Rap-1b-like [K07836]
- RIPK2 (100480506): receptor-interacting serine-threonine kinase 2 [K08846; EC 2.7.11.1]
- MATK (100477232): megakaryocyte-associated tyrosine kinase [K08888; EC 2.7.10.2]
- FOXO3 (100480992): forkhead box protein O3-like [K09408]
- GAB1 (100472197): GRB2-associated-binding protein 1-like [K09593]
- TP73 (100480840): tumor protein p73-like [K10148]
- SORT1 (100465908): sortilin 1 [K12388]
- NTF4 (100475465): neurotrophin-4-like [K12457]
- ZNF274 (100482125): zinc finger protein 274 [K12458]
- SH2B1 (100470297): SH2B adaptor protein 1 [K12459]
- SH2B3 (100475295): SH2B adaptor protein 1/3 [K12459]
- KIDINS220 (100483274): kinase D-interacting substrate, 220kDa [K12460]
- FRS2 (100483017): fibroblast growth factor receptor substrate 2 [K12461]
- ARHGDIA (100479542): rho GDP-dissociation inhibitor 1 [K12462]
- ARHGDIB (100480962): rho GDP-dissociation inhibitor 2 [K12462]
- ARHGDIG (100481000): rho GDP-dissociation inhibitor 3 [K12462]
- PRDM4 (100467671): PR domain zinc finger protein 4 isoform X1 [K12463; EC 2.1.1.-]
- MAGED1 (100479784): melanoma antigen family D, 1 [K12464]
- BEX3 (100469953): protein BEX3 [K12465]
- IRS1 (100477645): insulin receptor substrate 1 [K16172]

[Compounds on the reference map, across all species]
Calcium cation; Diacylglycerol; N-Acylsphingosine; D-myo-Inositol 1,4,5-trisphosphate; Phosphatidylinositol-3,4,5-trisphosphate
